Organism: Maribacter orientalis. Proteins placed by automatic annotation (unreviewed entries).

Sub-pathway: dUMP from dCTP (dUTP route)
Step 2 of 2: dUTP diphosphatase (EC 3.6.1.23). Genes: dut (SAMN04488008_10669, A0A1H7TM72)
  dUTP + H2O = dUMP + diphosphate + H(+) [RHEA:10248]

Pathway: dUMP biosynthesis (pyrimidine metabolism) in Maribacter orientalis.
